Organism: Mus musculus (translated from human by orthology)

Regulation collected from pathway and interaction resources:
Gsk3b (Glycogen synthase kinase-3 beta) activates [this gene product] [HPRD, HPRD-phos, PhosphoPoint, PhosphoSite, REACH, SIGNOR, SPIKE, iPTMnet; PMID 10567568, 20194724, 28775290, 21038412]
Mapk3 (Mitogen-activated protein kinase 3) inhibits [this gene product] [PhosphoNetworks, PhosphoSite, SIGNOR, iPTMnet, phosphoELM; PMID 14701740, 20101026, 26515730]
Cdk1 (Cyclin-dependent kinase 1) acts on [this gene product] [RLIMS-P, Sparser, iPTMnet; PMID 22797303, 23647051]
Cdk4 (Cyclin-dependent kinase 4) acts on [this gene product] [HPRD, PhosphoPoint, phosphoELM; PMID 11684017, 16537903]
Prkcd (Protein kinase C delta type) inhibits [this gene product] [SIGNOR, Sparser; PMID 23814099, 23473759]
Cdk2 (Cyclin-dependent kinase 2) acts on [this gene product] [HPRD, PhosphoPoint; PMID 11684017]
Cdk6 (Cyclin-dependent kinase 6) acts on [this gene product] [phosphoELM; PMID 16537903]
Flt3 inhibits [this gene product] [KEGG, REACH, Wang; PMID 16446383]
Gata3 (Trans-acting T-cell-specific transcription factor GATA-3) inhibits [this gene product] [SIGNOR; PMID 17139329]
Gm49325 acts on [this gene product] [HPRD, HPRD-phos; PMID 12511558]
Gsk3a (Glycogen synthase kinase-3 alpha) acts on [this gene product] [PhosphoPoint, PhosphoSite; PMID 10567568]
Mapk1 (Mitogen-activated protein kinase 1) inhibits [this gene product] [PhosphoNetworks, PhosphoSite, SIGNOR, iPTMnet, phosphoELM; PMID 14701740]
Myc (Myc proto-oncogene protein) inhibits [this gene product] [CancerCellMap, HPRD, KEGG, NetPath, Wang; PMID 12873812]
Nr0b2 (Nuclear receptor subfamily 0 group B member 2) inhibits [this gene product] [SIGNOR; PMID 17094771]
Nr2f2 (COUP transcription factor 2) inhibits [this gene product] [SPIKE; PMID 20592862]
Pcsk7 (Proprotein convertase subtilisin/kexin type 7) inhibits [this gene product] [SIGNOR; PMID 19544470]
Runx1 inhibits [this gene product] [HPRD, KEGG, SPIKE, Wang; PMID 17431401]
Smad3 (SMAD family member 3) inhibits [this gene product] [SIGNOR; PMID 12524424]
Sumo2 (Small ubiquitin-related modifier 2) acts on [this gene product] [HPRD, HPRD-phos; PMID 12511558]
Sumo3 acts on [this gene product] [HPRD, HPRD-phos; PMID 12511558]
Ube2i (SUMO-conjugating enzyme UBC9) inhibits [this gene product] [SIGNOR; PMID 12511558]
Zbtb16 inhibits [this gene product] [SPIKE; PMID 19723763]
Signalling regulators without a cited paper, each inhibits [this gene product]: Aurkb, Cdk7 [KEGG]; Hoxa7, Max, Runx1t1 [Wang]
Signalling regulators without a cited paper, each activates [this gene product]: Mapk11, Mapk12 [Wang]; Mapk13, Mapk14 [Cui2007, Wang]
[this gene product] ([this gene product]) induces transcription of [this gene product] [ExTRI, NTNU.Curated, PAZAR, SIGNOR, TFactS, DoRothEA confidence D; PMID 11283671, 12032776, 12502863, 12885907, 12915572, 19380823, 19742317, 19901962, 20157332, 21486951, 23981481, 24091675, 7862113, 8346250, 8493090, 8680485]
Cebpb (CCAAT/enhancer-binding protein beta) induces transcription of [this gene product] [ExTRI, NTNU.Curated, TFactS; PMID 10603305, 10854425, 15110775, 15158467, 15509789, 16431920, 17301242, 17646392, 18622014, 19581927, 19663997, 20179325, 24216764, 7862113, 9990015]
Myc (Myc proto-oncogene protein) represses transcription of [this gene product] [DoRothEA-A, ExTRI, GEREDB, HTRI, HTRIdb, NTNU.Curated, RegNetwork, TFactS, TRED, TRRUST, DoRothEA confidence A; PMID 12695333, 15681429, 15867211, 17082780, 19259613, 20097210, 7556187, 8076602]
Usf1 (Upstream stimulatory factor 1) induces transcription of [this gene product] [ExTRI, FANTOM4, NTNU.Curated, RegNetwork, SIGNOR, TRED, DoRothEA confidence A; PMID 16537832, 17239350, 21680747, 22719268, 7862113, 8076602, 8493090, 8585944]
Ddit3 (DDIT3 upstream open reading frame protein) represses transcription of [this gene product] [GEREDB, SIGNOR, TRRUST, DoRothEA confidence D; PMID 11050169, 21983012, 7588595]
Ddit3 (DNA damage-inducible transcript 3 protein) represses transcription of [this gene product] [GEREDB, SIGNOR, TRRUST, DoRothEA confidence D; PMID 11050169, 21983012, 7588595]
Runx1 induces transcription of [this gene product] [ExTRI, NTNU.Curated, Pavlidis2021; PMID 11283671, 17894555, 22451420]
Nfkb1 (Nuclear factor NF-kappa-B p105 subunit) induces transcription of [this gene product] [ExTRI, TFactS; PMID 19380823, 21346255]
Nr3c1 (Glucocorticoid receptor) induces transcription of [this gene product] [SIGNOR; PMID 11279134, 27777311]
Sp1 represses transcription of [this gene product] [ExTRI, NTNU.Curated; PMID 10373535, 12049196]
Usf2 (Upstream stimulatory factor 2) induces transcription of [this gene product] [NTNU.Curated, RegNetwork, TRED, DoRothEA confidence D; PMID 17239350, 8076602]
Ar (Androgen receptor) regulates transcription of [this gene product] [HTRIdb; PMID 20610535]
Atf3 (Cyclic AMP-dependent transcription factor ATF-3) represses transcription of [this gene product] [ExTRI, NTNU.Curated; PMID 22475484]
Atf5 (Cyclic AMP-dependent transcription factor ATF-5) induces transcription of [this gene product] [ExTRI, NTNU.Curated; PMID 24216764]
Cited2 (Cbp/p300-interacting transactivator 2) induces transcription of [this gene product] [NTNU.Curated; PMID 18358466]
Crebl2 induces transcription of [this gene product] [SIGNOR; PMID 21728997]
Ctnnb1 (Catenin beta-1) represses transcription of [this gene product] [TFactS; PMID 10937998]
Ebf1 (Transcription factor COE1) induces transcription of [this gene product] [ExTRI, NTNU.Curated, TFactS; PMID 17060461]
Fosl1 (Fos-related antigen 1) represses transcription of [this gene product] [ExTRI, NTNU.Curated; PMID 21486951]
Foxa1 (Hepatocyte nuclear factor 3-alpha) induces transcription of [this gene product] [DoRothEA-A, HTRI, HTRIdb, PAZAR, DoRothEA confidence A; PMID 19074951]
Foxa2 (Hepatocyte nuclear factor 3-beta) induces transcription of [this gene product] [ExTRI, HTRI, HTRIdb, NTNU.Curated, DoRothEA confidence D; PMID 19074951]
Foxa3 (Hepatocyte nuclear factor 3-gamma) induces transcription of [this gene product] [ExTRI, HTRI, HTRIdb, NTNU.Curated, DoRothEA confidence D; PMID 19074951]
Gata1 (Erythroid transcription factor) represses transcription of [this gene product] [SIGNOR, TRRUST, DoRothEA confidence D; PMID 19825991]
Hdac1 (Histone deacetylase 1) represses transcription of [this gene product] [SIGNOR, TFactS; PMID 16431920]
Hnf4a (Hepatocyte nuclear factor 4-alpha) induces transcription of [this gene product] [DoRothEA-A, HTRI, HTRIdb, PAZAR, DoRothEA confidence A; PMID 19074951]
Klf2 (Krueppel-like factor 2) induces transcription of [this gene product] [ExTRI, NTNU.Curated; PMID 18391014]
Klf3 (Krueppel-like factor 3) represses transcription of [this gene product] [ExTRI, NTNU.Curated, SIGNOR; PMID 18391014]
Klf5 (Krueppel-like factor 5) induces transcription of [this gene product] [ExTRI, NTNU.Curated; PMID 18391014]
Lef1 (Lymphoid enhancer-binding factor 1) induces transcription of [this gene product] [SIGNOR, TRRUST, DoRothEA confidence D; PMID 19620402]
Max (Protein max) induces transcription of [this gene product] [ExTRI, NTNU.Curated; PMID 17082780]
Mbd2 (Methyl-CpG-binding domain protein 2) induces transcription of [this gene product] [ExTRI, NTNU.Curated; PMID 16537832]
Myb induces transcription of [this gene product] [RegNetwork, TRED, TRRUST, DoRothEA confidence A; PMID 10706719]
Rbpj (Recombining binding protein suppressor of hairless) represses transcription of [this gene product] [TFactS; PMID 15226394]
Runx2 (Runt-related transcription factor 2) represses transcription of [this gene product] [GEREDB, NTNU.Curated; PMID 19179305]
Sox6 (Transcription factor SOX-6) induces transcription of [this gene product] [SIGNOR; PMID 26893351]
Sp3 (Transcription factor Sp3) induces transcription of [this gene product] [ExTRI, GEREDB, NTNU.Curated; PMID 11050170]
Tcf7 represses transcription of [this gene product] [TFactS; PMID 10937998]
Tfap2c (Transcription factor AP-2 gamma) induces transcription of [this gene product] [ExTRI, GEREDB, NTNU.Curated, PAZAR, DoRothEA confidence D; PMID 18358466]
Tfap4 represses transcription of [this gene product] [ExTRI, NTNU.Curated; PMID 17239350]
Zbtb16 induces transcription of [this gene product] [TRRUST, DoRothEA confidence D; PMID 19723763]
Phosphorylation at Ser21 by Cdk1 [PhosphoSite, RLIMS-P, Sparser; PMID 22797303, 23647051]; Mapk3 [KEA, PhosphoSite, SIGNOR, phosphoELM; PMID 14701740]; Mapk1 [KEA, PhosphoSite, SIGNOR, phosphoELM; PMID 14701740]; Prkcd [SIGNOR, Sparser; PMID 23814099]
Sumoylation at Lys159 by Ube2i [SIGNOR; PMID 12511558]; Sumo2 [HPRD; PMID 12511558]; Sumo3 [HPRD; PMID 12511558]; Gm49325 [HPRD; PMID 12511558]
Phosphorylation at Ser193 by Cdk6 [PhosphoSite]; Cdk1 [PhosphoSite]; Cdk4 [PhosphoSite]
Phosphorylation at Thr222 by Gsk3a [PhosphoSite]
Phosphorylation at Thr226 by Gsk3b [HPRD, KEA, REACH, SIGNOR; PMID 10567568, 20194724, 28775290]; Gsk3a [KEA, PhosphoSite; PMID 10567568]
Phosphorylation at Ser230 by Gsk3b [KEA; PMID 10567568]; Gsk3a [KEA; PMID 10567568]
Binding partners, no direction known: Atf2 [HINT, HPRD, SPIKE; PMID 14734562, 9139739]; Cdkn1a [HPRD, Lit-BM-17; PMID 9372966]; Cdx1 [HPRD, Lit-BM-17, SPIKE; PMID 19059241]; [this gene product] [BioGRID, HINT, HPRD, IntAct, Lit-BM-17; PMID 21153370, 20102225, 38382670, 11893744, 23661758, 18239623]; Cebpb [BioGRID, HINT, HPRD, Wang; PMID 15751966, 1840554, 20102225]; Cebpe [BioGRID, Lit-BM-17; PMID 12571239, 23661758]; Ddit3 [HINT, IntAct; PMID 20102225, 27555288, 33961781, 23661758]; Ddit3 [HINT, IntAct; PMID 20102225, 27555288, 33961781, 23661758]; E2f1 [InnateDB, KEGG; PMID 19035457]; Ncoa6 [BioGRID, HPRD, InnateDB; PMID 11302752]; Nfya [HPRD, InnateDB; PMID 15150264]; Nolc1 [SPIKE; PMID 8972203]; Rb1 [HPRD, Wang; PMID 10082561]; Smarca2 [HINT, InnateDB, Wang; PMID 16452305, 19054766]; Trib1 [DIP, HINT; PMID 26455797, 30254053]

Target: Cebpa
Identifier: P53566
Protein name: CCAAT/enhancer-binding protein alpha